Organism: Sphingomonas piscis. Proteins placed by automatic annotation (unreviewed entries).

Sub-pathway: glutathione from L-cysteine and L-glutamate
Step 2 of 2: glutathione synthase (EC 6.3.2.3). Genes: gshB (G7077_12060, A0A6G7YS20)
  gamma-L-glutamyl-L-cysteine + glycine + ATP = glutathione + ADP + phosphate + H(+) [RHEA:13557]

Pathway: glutathione biosynthesis (sulfur metabolism) in Sphingomonas piscis.
